ZNF740: predicted functional interactions
Reactome functional interaction network. Organism: Homo sapiens.

ZNF740 has a predicted functional interaction (classifier score) with BRD2 (0.91), BRD3 (0.93), CIC (0.93), ZBTB41 (0.89), ZNF142 (0.91), ZNF254 (0.91), ZNF275 (0.89), ZNF362 (0.89), ZNF441 (0.89), ZNF530 (0.88), ZNF575 (0.89), ZNF697 (0.89), ZNF829 (0.89), ZNF883 (0.89), ZSCAN22 (0.88).